Pathway: Nicotinate and nicotinamide metabolism - Microbacterium proteolyticum
KEGG pathway mprl00760
Organism: Microbacterium proteolyticum (Prokaryotes > Bacteria > Actinomycetota > Microbacterium)
Genes are placed on KEGG's reference pathway by orthology. The organism may not use every step.
Only part of this genome's gene assignments is listed here.
Class: Metabolism > Metabolism of cofactors and vitamins

NAD biosynthesis, aspartate => quinolinate => NAD (module M00115, partly present):
1) L-Aspartate => Iminoaspartate. Reaction R00481 or R07410 or R07407.
2) Iminoaspartate => Quinolinate. Quinolinate + 2 H2O + Orthophosphate <=> Iminoaspartate + Glycerone phosphate (R04292, EC 2.5.1.72). Catalysed by quinolinate synthase: nadA (AB0870_10325).
3) Quinolinate => Nicotinate D-ribonucleotide. Nicotinate D-ribonucleotide + Diphosphate + CO2 <=> Quinolinate + 5-Phospho-alpha-D-ribose 1-diphosphate (R03348, EC 2.4.2.19). Catalysed by nicotinate-nucleotide pyrophosphorylase (carboxylating): nadC (AB0870_10335).
4) Nicotinate D-ribonucleotide <=> Deamino-NAD+. ATP + Nicotinate D-ribonucleotide <=> Diphosphate + Deamino-NAD+ (R03005, EC 2.7.7.18). Catalysed by nicotinate-nucleotide adenylyltransferase: nadD (AB0870_08840).
5) Deamino-NAD+ => NAD+. Reaction R00189 or R00257.

Further reactions:
- Deamino-NAD+ => Nicotinate D-ribonucleotide. Deamino-NAD+ + H2O <=> AMP + Nicotinate D-ribonucleotide (R03004, EC 3.6.1.22). Catalysed by NAD+ diphosphatase: nudC (AB0870_10080).
- NAD+ => Nicotinamide D-ribonucleotide. NAD+ + H2O <=> AMP + Nicotinamide D-ribonucleotide (R00103, EC 3.6.1.22). Catalysed by NAD+ diphosphatase: nudC.
- Nicotinamide D-ribonucleotide <=> NAD+. ATP + Nicotinamide D-ribonucleotide <=> Diphosphate + NAD+ (R00137, EC 2.7.7.18). Catalysed by nicotinate-nucleotide adenylyltransferase: nadD.
